Pyridoxal phosphate biosynthesis in Sulfodiicoccus acidiphilus HS-1

Genome GCF_003967175.1 (Crenarchaeota); 3 of 8 orthologous groups present.

- PdxB, 4-phosphoerythronate dehydrogenase (COG1052; EC 1.1.1.290): HS1genome_RS07850 (WP_126450304.1, 327 aa)
- SNZ1, Pyridoxal 5'-phosphate synthase subunit PdxS (COG0214; EC 4.3.3.6): HS1genome_RS11820 (WP_126451224.1, 327 aa)
- SNZ2, Pyridoxal 5'-phosphate synthase subunit PdxT (glutamine amidotransferase) (COG0311; EC 4.3.3.6): HS1genome_RS11815 (WP_126451223.1, 199 aa)
Not found in this genome: dxs (COG1154), pdxA (COG1995), pdxJ (COG0854), pdxK (COG2240), pdxH (COG0259)
